Benzoate degradation - Acetobacter oryzoeni
KEGG pathway aoy00362
Organism: Acetobacter oryzoeni (Prokaryotes > Bacteria > Alphaproteobacteria > Acetobacter)
Genes are placed on KEGG's reference pathway by orthology. The organism may not use every step.
Class: Metabolism > Xenobiotics biodegradation and metabolism

[Reactions]
* Cyclohexane-1-carboxylate => trans-4-Hydroxycyclohexanecarboxylate. Cyclohexane-1-carboxylate + 2 Reduced ferredoxin + Oxygen + 2 H+ <=> trans-4-Hydroxycyclohexanecarboxylate + 2 Oxidized ferredoxin + H2O (R13327, EC 1.14.15.40). Catalysed by ferredoxin, 2Fe-2S: EOV40_012585.
* Catechol => 2-Hydroxymuconate semialdehyde. Catechol + Oxygen <=> 2-Hydroxymuconate semialdehyde (R00816, EC 1.13.11.2). Catalysed by catechol 2,3-dioxygenase: EOV40_011455.
* 3-Sulfocatechol => 2-Hydroxymuconate. 3-Sulfocatechol + Oxygen + H2O <=> 2-Hydroxymuconate + Sulfite (R07795, EC 1.13.11.2). Catalysed by catechol 2,3-dioxygenase: EOV40_011455.
